Pathway: Human papillomavirus infection - Pongo pygmaeus (Bornean orangutan)
KEGG pathway ppyg05165
Organism: Pongo pygmaeus (Bornean orangutan) (Eukaryotes > Animals > Mammals > Primates)
Genes are placed on KEGG's reference pathway by orthology. The organism may not use every step.
Class: Human Diseases > Infectious disease: viral

## Interactions and regulation (reference wiring, genes placed by orthology)
Key: -> activation, -| inhibition, => induced expression, =| repressed expression, --- binding, -+- dissociation, ..> indirect effect, -/- lost interaction, ... state change.
WNT1 group (WNT1, WNT2B, WNT2, WNT4, WNT5B, WNT5A, WNT6, WNT7B, WNT7A, WNT9B, WNT9A, WNT10B, WNT10A, WNT11, WNT16) -> FZD7 group (FZD7, FZD1, FZD2, FZD3, FZD4, FZD8, FZD5, FZD6, FZD10, FZD9)
FZD7 group -> DVL1/DVL2/DVL3
DVL1/DVL2/DVL3 -| GSK3B
the complex of GSK3B + AXIN1/AXIN2 + APC2/APC -| CTNNB1
the complex of PARD6A/PARD6G/PARD6B + PRKCI/PRKCZ + CDC42 + PARD3 --- the complex of MAGI1 + PTEN/129043978 [PTEN]
UBE3A -| the complex of CRB3 + PATJ + PALS1; the complex of MAGI1 + PTEN/129043978 [PTEN]; the complex of SCRIB + DLG1/DLG2/DLG3 + LLGL2/LLGL1
TLR3 -> TICAM1
TICAM1 -> TRAF3
TRAF3 -> the complex of IKBKE + TBK1
the complex of IKBKE + TBK1 -> IRF3
IRF3 => IFNB1
UBE3A -> CTNNB1
CTNNB1 --- TERT
TERT --- TCF7/TCF7L1/TCF7L2
CREBBP/EP300 -> TP53
TADA3 -> TP53
VWF group (VWF, THBS1, THBS3, COMP, THBS4, THBS2, FN1, COL1A1, COL1A2, COL2A1, COL4A2, COL4A1, COL4A5, COL4A6, COL4A4, COL4A3, COL6A1, COL6A2, COL6A3, COL6A5, COL6A6, COL9A3, COL9A1, COL9A2, LAMA1, LAMA2, LAMA3, LAMA5, LAMA4, LAMB1, LAMB2, LAMB3, LAMB4, LAMC1, LAMC2, LAMC3, CHAD, RELN, SPP1, VTN, TNR, TNXB, TNN, TNC, IBSP, 129033974 [COL6A]) -> the complex of ITGA1 group (ITGA1, ITGA2, ITGA2B, ITGA3, ITGA4, ITGA5, ITGA6, ITGA7, ITGA8, ITGA9, ITGA10, ITGA11, ITGAV) + ITGB1 group (ITGB1, ITGB3, ITGB4, ITGB5, ITGB6, ITGB7, ITGB8) + PTK2
TNF -> TNFRSF1A
TRADD -> FADD
FADD -> CASP8
CASP8 -> CASP3
PTK2 -> PXN
PTEN/129043978 [PTEN] -| Phosphatidylinositol-3,4,5-trisphosphate
Phosphatidylinositol-3,4,5-trisphosphate -> AKT1/AKT2/AKT3
AKT1/AKT2/AKT3 -| the complex of TSC1 + TSC2; FOXO1/129036284 [FOXO1]
AKT1/AKT2/AKT3 -| BAD; GSK3B (phosphorylation)
AKT1/AKT2/AKT3 -> IKBKG/CHUK/IKBKB; MDM2 (phosphorylation)
AKT1/AKT2/AKT3 -> VEGFA (indirect effect)
the complex of TSC1 + TSC2 -| RHEB
RHEB -> MTOR
MTOR -> RPS6KB2 group (RPS6KB2, RPS6KB1, 129016554 [RPS6KB], 129016567 [RPS6KB], 129016569 [RPS6KB], 129016996 [RPS6KB], 129017014 [RPS6KB]) (phosphorylation)
MTOR -| EIF4EBP1 (phosphorylation)
IKBKG/CHUK/IKBKB -> NFKB1/RELA (indirect effect)
GSK3B -| CCND1 (phosphorylation)
FOXO1/129036284 [FOXO1] => CDKN1B; CDKN1A
CDKN1A -| the complex of CDK2 + CCNE1/CCNE2
the complex of CDK2 + CCNE1/CCNE2 -> RB1/RBL1/RBL2
RB1/RBL1/RBL2 -+- E2F1
E2F1 => CCNA1/CCNA2; CCNE1/CCNE2
CDKN1B -| the complex of CDK4/CDK6 + CCND1/CCND2/CCND3; the complex of CDK2 + CCNE1/CCNE2
the complex of CDK4/CDK6 + CCND1/CCND2/CCND3 -> RB1/RBL1/RBL2
MDM2 -| TP53
UBE3A -| the complex of TSC1 + TSC2 (phosphorylation)
PPP2CA group (PPP2CA, PPP2CB, PPP2R1B, PPP2R1A, PPP2R2D, PPP2R2C, PPP2R2B, PPP2R2A, PPP2R3C, PPP2R3A, PPP2R5B, PPP2R5C, PPP2R5E, PPP2R5A, PPP2R5D, 129024029 [PPP2R3], 129034158 [PPP2R5]) -| AKT1/AKT2/AKT3
UBE3A -| TP53
TP53 => CDKN1B; CDKN1A
PSMC1 group (PSMC1, 129007726 [PSMC1], 129010066 [PSMC1], 129040997 [PSMC1]) -> RB1/RBL1/RBL2
PDGFRB -> PIK3CD group (PIK3CD, PIK3CB, PIK3CA, PIK3R2, PIK3R1, PIK3R3); GRB2
PIK3CD group -> Phosphatidylinositol-3,4,5-trisphosphate
GRB2 -> SOS2/SOS1
SOS2/SOS1 -> HRAS/KRAS/NRAS
HRAS/KRAS/NRAS -> RAF1
RAF1 -> MAP2K1/MAP2K2 (phosphorylation)
MAP2K1/MAP2K2 -> MAPK3/MAPK1 (phosphorylation)
EGF -> EGFR
EGFR -> GRB2
EGFR => PTGS2
EGFR -> PIK3CD group (indirect effect)
PTGS2 -> Prostaglandin E2
ATP6V1A group (ATP6V1A, ATP6V1B1, ATP6V1B2, ATP6V1C2, ATP6V1C1, ATP6V1D, ATP6V1E1, ATP6V1E2, ATP6V1F, ATP6V1G3, ATP6V1G2, ATP6V1G1, ATP6V1H, TCIRG1, ATP6V0A2, ATP6V0A1, ATP6V0A4, ATP6V0D1, ATP6V0D2, ATP6V0E1, ATP6V0C, ATP6V0B, ATP6AP1, 129009845 [ATPeV1F], 129006085 [ATPeV1G], 129013254 [ATPeV1G], 129033493 [ATPeV1G], 129007271 [ATPeV0E], 129033618 [ATPeV0E], 129040110 [ATPeV0E], 129016773 [ATPeV0C]) -| EGFR
UBE3A -| NFX1
NFX1 =| TERT
HDAC1/HDAC2 -| IRF1
IRF1 => IFNB1
Prostaglandin E2 -> PTGER4
PTGER4 -> GNAS/129021438 [GNAS]
GNAS/129021438 [GNAS] -> 3',5'-Cyclic AMP (indirect effect)
3',5'-Cyclic AMP -> PRKACA/PRKACB/PRKACG
PRKACA/PRKACB/PRKACG -> CREB1 group (CREB1, CREB3L1, CREB3L4, CREB3L3, CREB3L2, CREB3, CREB5)
PRKACA/PRKACB/PRKACG -| BAX (phosphorylation)
CREB1 group => PTGER4
IFNA2 group (IFNA2, IFNA6, IFNA8, IFNA21, IFNB1, 129043459 [IFNA], 129044025 [IFNA], 129044032 [IFNA], 129044045 [IFNA], 129044058 [IFNA], 129044063 [IFNA], 129044064 [IFNA], 129044068 [IFNA], 129044073 [IFNA], 129044074 [IFNA], 129044156 [IFNA]) -> the complex of IFNAR1 + IFNAR2
the complex of IFNAR1 + IFNAR2 -> STAT2
the complex of IFNAR1 + IFNAR2 --- JAK1; TYK2
STAT2 --- STAT1
STAT1 --- STAT2
IRF9 --- the complex of STAT1 + STAT2
the complex of STAT1 + STAT2 => EIF2AK2; MX1/MX2; ISG15
JAG1 -> NOTCH1 group (NOTCH1, NOTCH2, NOTCH3, NOTCH4)
RFNG/MFNG/LFNG -| NOTCH1 group
the complex of NFX1 + PSEN1 => NOTCH1 group (indirect effect)
the complex of NOTCH1 group + RBPJL/RBPJ => HES1 group (HES1, HES2, HES7, HES6, HES5); HEY2/HEYL/HEY1

## Genes
WNT2B (129021014): wingless-type MMTV integration site family, member 2 [K00182]
WNT2 (129040729): wingless-type MMTV integration site family, member 2 [K00182]
WNT4 (129016345): wingless-type MMTV integration site family, member 4 [K00408]
WNT5B (129009539): wingless-type MMTV integration site family, member 5 [K00444]
WNT5A (129033921): wingless-type MMTV integration site family, member 5 [K00444]
WNT6 (129031815): wingless-type MMTV integration site family, member 6 [K00445]
WNT7B (129023595): wingless-type MMTV integration site family, member 7 [K00572]
WNT7A (129033553): wingless-type MMTV integration site family, member 7 [K00572]
PKM (129014281): (RefSeq) pyruvate kinase PKM isoform X3 [K00873; EC 2.7.1.40]
PIK3CD (129008277): (RefSeq) phosphatidylinositol 4,5-bisphosphate 3-kinase catalytic subunit delta isoform isoform X1 [K00922; EC 2.7.1.153]
PIK3CB (129033450): (RefSeq) phosphatidylinositol 4,5-bisphosphate 3-kinase catalytic subunit beta isoform isoform X1 [K00922; EC 2.7.1.153]
PIK3CA (129034089): (RefSeq) phosphatidylinositol 4,5-bisphosphate 3-kinase catalytic subunit alpha isoform [K00922; EC 2.7.1.153]
WNT9B (129017910): wingless-type MMTV integration site family, member 9 [K01064]
WNT9A (129021683): wingless-type MMTV integration site family, member 9 [K01064]
PTEN (129006207): (RefSeq) phosphatidylinositol 3,4,5-trisphosphate 3-phosphatase and dual-specificity protein phosphatase PTEN isoform X1 [K01110; EC 3.1.3.16, 3.1.3.48, 3.1.3.67]
129043978: LOW QUALITY PROTEIN: phosphatidylinositol 3,4,5-trisphosphate 3-phosphatase and dual-specificity protein phosphatase PTEN-like [K01110; EC 3.1.3.16, 3.1.3.48, 3.1.3.67]
WNT10B (129009392): wingless-type MMTV integration site family, member 10 [K01357]
WNT10A (129031816): wingless-type MMTV integration site family, member 10 [K01357]
WNT11 (129008081): wingless-type MMTV integration site family, member 11 [K01384]
WNT16 (129041298): wingless-type MMTV integration site family, member 16 [K01558]
APC2 (129020685): (RefSeq) adenomatous polyposis coli protein 2 isoform X3 [K02085]
APC (129036974): (RefSeq) adenomatous polyposis coli protein isoform X1 [K02085]
CDK4 (129009437): (RefSeq) cyclin-dependent kinase 4 [K02089; EC 2.7.11.22]
CDK6 (129040040): (RefSeq) cyclin-dependent kinase 6 [K02091; EC 2.7.11.22]
CTNNB1 (129033619): catenin beta 1 [K02105]
ATP6V1H (129042377): V-type H+-transporting ATPase subunit H [K02144]
ATP6V1A (129033880): (RefSeq) V-type proton ATPase catalytic subunit A [K02145; EC 7.1.2.2]
ATP6V0D1 (129015630): V-type H+-transporting ATPase subunit d [K02146]
ATP6V0D2 (129043097): V-type H+-transporting ATPase subunit d [K02146]
ATP6V1B1 (129030680): V-type H+-transporting ATPase subunit B [K02147]
ATP6V1B2 (129042470): V-type H+-transporting ATPase subunit B [K02147]
ATP6V1C2 (129030683): V-type H+-transporting ATPase subunit C [K02148]
ATP6V1C1 (129042511): V-type H+-transporting ATPase subunit C [K02148]
ATP6V1D (129012691): V-type H+-transporting ATPase subunit D [K02149]
ATP6V1E1 (129023038): V-type H+-transporting ATPase subunit E [K02150]
ATP6V1E2 (129025372): V-type H+-transporting ATPase subunit E [K02150]
129009845: V-type H+-transporting ATPase subunit F [K02151]
ATP6V1F (129040353): V-type H+-transporting ATPase subunit F [K02151]
129006085: V-type H+-transporting ATPase subunit G [K02152]
129013254: V-type H+-transporting ATPase subunit G [K02152]
ATP6V1G3 (129032395): V-type H+-transporting ATPase subunit G [K02152]
129033493: V-type H+-transporting ATPase subunit G [K02152]
ATP6V1G2 (129038254): V-type H+-transporting ATPase subunit G [K02152]
ATP6V1G1 (129044194): V-type H+-transporting ATPase subunit G [K02152]
129007271: V-type H+-transporting ATPase subunit e [K02153]
129033618: V-type H+-transporting ATPase subunit e [K02153]
ATP6V0E1 (129036984): V-type H+-transporting ATPase subunit e [K02153]
129040110: V-type H+-transporting ATPase subunit e [K02153]
TCIRG1 (129007204): V-type H+-transporting ATPase subunit a [K02154]
ATP6V0A2 (129010135): V-type H+-transporting ATPase subunit a [K02154]
ATP6V0A1 (129017276): V-type H+-transporting ATPase subunit a [K02154]
ATP6V0A4 (129040318): V-type H+-transporting ATPase subunit a [K02154]
ATP6V0C (129015995): V-type H+-transporting ATPase 16kDa proteolipid subunit [K02155]
129016773: V-type H+-transporting ATPase 16kDa proteolipid subunit [K02155]
AXIN1 (129015517): (RefSeq) axin-1 isoform X1 [K02157]
BAD (129008804): Bcl-2-antagonist of cell death [K02158]
BAX (129020237): (RefSeq) apoptosis regulator BAX isoform X2 [K02159]
CASP3 (129034663): (RefSeq) caspase-3 [K02187; EC 3.4.22.56]
CDK2 (129009303): (RefSeq) cyclin-dependent kinase 2 isoform X1 [K02206; EC 2.7.11.22]
FZD2 (129018191): frizzled 2 [K02235]
FZD3 (129042731): frizzled 3 [K02329]
DVL1 (129010803): segment polarity protein dishevelled [K02353]
DVL2 (129017471): segment polarity protein dishevelled [K02353]
DVL3 (129033544): segment polarity protein dishevelled [K02353]
FZD4 (129007301): frizzled 4 [K02354]
FADD (129008452): FAS-associated death domain protein [K02373]
FZD8 (129006053): frizzled 5/8 [K02375]
FZD5 (129031952): frizzled 5/8 [K02375]
FZD6 (129042367): frizzled 6 [K02376]
FZD7 (129032101): frizzled 1/7 [K02432]
FZD1 (129041171): frizzled 1/7 [K02432]
NFKB1 (129034831): nuclear factor NF-kappa-B p105 subunit [K02580]
NOTCH1 (129044107): Notch 1 [K02599]
TCF7 (129036888): transcription factor 7 [K02620]
PIK3R2 (129020276): phosphoinositide-3-kinase regulatory subunit alpha/beta/delta [K02649]
PIK3R1 (129036613): phosphoinositide-3-kinase regulatory subunit alpha/beta/delta [K02649]
PIK3R3 (129037454): phosphoinositide-3-kinase regulatory subunit alpha/beta/delta [K02649]
HRAS (129007179): GTPase HRas [K02833]
FZD10 (129010800): frizzled 9/10 [K02842]
FZD9 (129040026): frizzled 9/10 [K02842]
129007726: 26S proteasome regulatory subunit T2 [K03062]
129010066: 26S proteasome regulatory subunit T2 [K03062]
PSMC1 (129013330): 26S proteasome regulatory subunit T2 [K03062]
129040997: 26S proteasome regulatory subunit T2 [K03062]
GSK3B (129033779): (RefSeq) glycogen synthase kinase-3 beta isoform X1 [K03083; EC 2.7.11.26]
SOS2 (129012193): son of sevenless [K03099]
SOS1 (129030297): son of sevenless [K03099]
TBPL2 (129012213): transcription initiation factor TFIID TATA-box-binding protein [K03120]
TBPL1 (129037976): transcription initiation factor TFIID TATA-box-binding protein [K03120]
TBP (129038166): transcription initiation factor TFIID TATA-box-binding protein [K03120]
TNF (129038427): (RefSeq) tumor necrosis factor isoform X1 [K03156]
TNFRSF1A (129009762): tumor necrosis factor receptor superfamily member 1A [K03158]
TRADD (129015612): tumor necrosis factor receptor type 1-associated DEATH domain protein [K03171]
TRAF3 (129013033): TNF receptor-associated factor 3 [K03174]
WNT1 (129009393): wingless-type MMTV integration site family, member 1 [K03209]
PPP2R1B (129008919): (RefSeq) serine/threonine-protein phosphatase 2A 65 kDa regulatory subunit A beta isoform isoform X2 [K03456]
PPP2R1A (129019445): (RefSeq) serine/threonine-protein phosphatase 2A 65 kDa regulatory subunit A alpha isoform [K03456]
ATP6V0B (129038313): V-type H+-transporting ATPase 21kDa proteolipid subunit [K03661]
ATP6AP1 (129023943): V-type H+-transporting ATPase S1 subunit [K03662]
VWF (129009569): von Willebrand factor [K03900]
PARD3 (129045109): (RefSeq) partitioning defective 3 homolog isoform X1 [K04237]
PTGER4 (129037471): prostaglandin E2 receptor EP4 subtype isoform X3 [K04261]
PRKACA (129019356): (RefSeq) cAMP-dependent protein kinase catalytic subunit alpha isoform X1 [K04345; EC 2.7.11.11]
PRKACB (129034992): (RefSeq) cAMP-dependent protein kinase catalytic subunit beta isoform X1 [K04345; EC 2.7.11.11]
PRKACG (129044040): (RefSeq) cAMP-dependent protein kinase catalytic subunit gamma [K04345; EC 2.7.11.11]
PPP2R2D (129006103): (RefSeq) serine/threonine-protein phosphatase 2A 55 kDa regulatory subunit B delta isoform isoform X1 [K04354]
PPP2R2C (129034916): (RefSeq) protein phosphatase 2, regulatory subunit B, gamma isoform X2 [K04354]
PPP2R2B (129037387): (RefSeq) serine/threonine-protein phosphatase 2A 55 kDa regulatory subunit B beta isoform isoform X1 [K04354]
PPP2R2A (129042456): (RefSeq) serine/threonine-protein phosphatase 2A 55 kDa regulatory subunit B alpha isoform isoform X1 [K04354]
EGF (129035589): (RefSeq) pro-epidermal growth factor isoform X1 [K04357]
EGFR (129040324): (RefSeq) epidermal growth factor receptor isoform X1 [K04361; EC 2.7.10.1]
GRB2 (129016725): growth factor receptor-bound protein 2 [K04364]
RAF1 (129032695): (RefSeq) RAF proto-oncogene serine/threonine-protein kinase isoform X1 [K04366; EC 2.7.11.1]
MAP2K1 (129014430): (RefSeq) dual specificity mitogen-activated protein kinase kinase 1 [K04368; EC 2.7.12.2]
MAP2K2 (129020439): (RefSeq) dual specificity mitogen-activated protein kinase kinase 2 [K04369; EC 2.7.12.2]
MAPK3 (129015849): (RefSeq) mitogen-activated protein kinase 3 [K04371; EC 2.7.11.24]
MAPK1 (129022833): (RefSeq) mitogen-activated protein kinase 1 [K04371; EC 2.7.11.24]
PPP2CA (129036892): (RefSeq) serine/threonine-protein phosphatase 2A catalytic subunit alpha isoform [K04382; EC 3.1.3.16]
PPP2CB (129042223): (RefSeq) serine/threonine-protein phosphatase 2A catalytic subunit beta isoform isoform X1 [K04382; EC 3.1.3.16]
AXIN2 (129016667): axin 2 [K04385]
FASLG (129012290): (RefSeq) tumor necrosis factor ligand superfamily member 6 isoform X1 [K04389]
CDC42 (129044198): cell division control protein 42 [K04393]
CASP8 (129032088): (RefSeq) caspase-8 isoform X1 [K04398; EC 3.4.22.61]
TP53 (129017148): (RefSeq) cellular tumor antigen P53 [K04451]
AKT1 (129012311): (RefSeq) RAC-alpha serine/threonine-protein kinase isoform X1 [K04456; EC 2.7.11.1]
AKT2 (129019700): (RefSeq) RAC-beta serine/threonine-protein kinase isoform X1 [K04456; EC 2.7.11.1]
AKT3 (129043915): (RefSeq) RAC-gamma serine/threonine-protein kinase isoform X1 [K04456; EC 2.7.11.1]
CHUK (129006790): (RefSeq) inhibitor of nuclear factor kappa-B kinase subunit alpha isoform X1 [K04467; EC 2.7.11.10]
TCF7L1 (129030261): transcription factor 7-like 1 [K04490]
TCF7L2 (129045299): transcription factor 7-like 2 [K04491]
CREBBP (129016353): (RefSeq) CREB-binding protein isoform X3 [K04498; EC 2.3.1.48]
EP300 (129023295): (RefSeq) histone acetyltransferase p300 isoform X1 [K04498; EC 2.3.1.48]
CCND1 (129008462): G1/S-specific cyclin-D1 [K04503]
PSEN1 (129012559): (RefSeq) presenilin-1 isoform X1 [K04505; EC 3.4.23.-]
129021438: guanine nucleotide-binding protein G(s) subunit alpha [K04632]
GNAS (129021439): guanine nucleotide-binding protein G(s) subunit alpha [K04632]
THBS3 (129018051): thrombospondin 2/3/4/5 [K04659]
COMP (129020530): thrombospondin 2/3/4/5 [K04659]
THBS4 (129037360): thrombospondin 2/3/4/5 [K04659]
THBS2 (129038731): thrombospondin 2/3/4/5 [K04659]
RBL1 (129021833): retinoblastoma-like protein 1 [K04681]
RPS6KB2 (129007480): (RefSeq) ribosomal protein S6 kinase beta-2 isoform X2 [K04688; EC 2.7.11.1]
129016554: ribosomal protein S6 kinase beta-1-like isoform X1 [K04688; EC 2.7.11.1]
129016567: ribosomal protein S6 kinase beta-1-like isoform X1 [K04688; EC 2.7.11.1]
129016569: ribosomal protein S6 kinase beta-1-like isoform X1 [K04688; EC 2.7.11.1]
129016996: ribosomal protein S6 kinase beta-1-like [K04688; EC 2.7.11.1]
129017014: ribosomal protein S6 kinase beta-1-like isoform X2 [K04688; EC 2.7.11.1]
RPS6KB1 (129017077): (RefSeq) ribosomal protein S6 kinase beta-1 isoform X1 [K04688; EC 2.7.11.1]
IRF9 (129012854): interferon regulatory factor 9 [K04693]
ATM (129008963): serine-protein kinase ATM [K04728; EC 2.7.11.1]
RELA (129008417): transcription factor p65 [K04735]
PDGFRB (129036804): (RefSeq) platelet-derived growth factor receptor beta isoform X1 [K05089; EC 2.7.10.1]
IFNAR1 (129022266): interferon receptor 1 [K05130]
IFNAR2 (129022264): interferon receptor 2 [K05131]
TLR3 (129035648): toll-like receptor 3 [K05401]
TBK1 (129009420): (RefSeq) serine/threonine-protein kinase TBK1 [K05410; EC 2.7.11.10]
IRF3 (129019711): interferon regulatory factor 3 [K05411]
129043459: interferon alpha-10-like [K05414]
129044025: interferon alpha-10 [K05414]
129044032: interferon alpha-14 [K05414]
129044045: interferon alpha-5 [K05414]
IFNA2 (129044048): (RefSeq) interferon alpha-2 [K05414]
IFNA6 (129044057): (RefSeq) interferon alpha-6 [K05414]
129044058: interferon alpha-1/13 [K05414]
IFNA8 (129044062): (RefSeq) interferon alpha-8 [K05414]
129044063: interferon alpha-16 [K05414]
129044064: interferon alpha-10-like [K05414]
129044068: interferon alpha-4-like [K05414]
IFNA21 (129044069): (RefSeq) interferon alpha-21 [K05414]
129044073: interferon alpha-4-like [K05414]
129044074: interferon alpha-4-like [K05414]
129044156: interferon alpha-1/13-like [K05414]
IFNB1 (129044486): (RefSeq) interferon beta [K05415]
VEGFA (129038445): (RefSeq) vascular endothelial growth factor A, long form isoform X1 [K05448]
MAGI1 (129034033): atrophin-1 interacting protein 3 (BAI1-associated protein 1) [K05631]
LAMC1 (129016255): laminin, gamma 1 [K05635]
LAMB1 (129040175): laminin, beta 1 [K05636]
LAMA1 (129018973): laminin, alpha 1/2 [K05637]
LAMA2 (129037964): laminin, alpha 1/2 [K05637]
FN1 (129031315): fibronectin 1 [K05717]
ITGB1 (129006069): integrin beta 1 [K05719]
PTK2 (129043107): (RefSeq) focal adhesion kinase 1 isoform X1 [K05725; EC 2.7.10.2]
PXN (129009570): paxillin [K05760]
TICAM1 (129021214): toll-like receptor adapter molecule 1 [K05842]
CREB1 (129031993): cyclic AMP-responsive element-binding protein 1 [K05870]
RFNG (129016842): (RefSeq) beta-1,3-N-acetylglucosaminyltransferase radical fringe [K05948; EC 2.4.1.222]
MFNG (129023409): (RefSeq) beta-1,3-N-acetylglucosaminyltransferase manic fringe [K05948; EC 2.4.1.222]
LFNG (129040263): (RefSeq) beta-1,3-N-acetylglucosaminyltransferase lunatic fringe isoform X1 [K05948; EC 2.4.1.222]
JAG1 (129021801): jagged-1 [K06052]
RBPJL (129021992): recombining binding protein suppressor of hairless [K06053]
RBPJ (129035030): recombining binding protein suppressor of hairless [K06053]
HES1 (129033892): transcription factor HES-1 [K06054]
HES5 (129010049): hairy and enhancer of split 5 [K06055]
HDAC1 (129020387): (RefSeq) histone deacetylase 1 isoform X1 [K06067; EC 3.5.1.98]
HDAC2 (129038338): (RefSeq) histone deacetylase 2 [K06067; EC 3.5.1.98]
PRKCI (129033448): (RefSeq) protein kinase C iota type isoform X2 [K06069; EC 2.7.11.13]
CRB3 (129020779): crumbs 3 [K06090]
PALS1 (129012689): MAGUK p55 subfamily member 5 [K06091]
PATJ (129034878): InaD-like protein [K06092]
PARD6A (129015636): partitioning defective protein 6 [K06093]
PARD6G (129018829): partitioning defective protein 6 [K06093]
PARD6B (129021387): partitioning defective protein 6 [K06093]
LLGL2 (129017184): lethal(2) giant larvae protein [K06094]
LLGL1 (129018038): lethal(2) giant larvae protein [K06094]
COL1A1 (129017208): collagen type I alpha [K06236]
COL1A2 (129040273): collagen type I alpha [K06236]
COL4A2 (129011955): collagen type IV alpha [K06237]
COL4A1 (129011956): collagen type IV alpha [K06237]
COL4A5 (129024664): collagen type IV alpha [K06237]
COL4A6 (129025087): collagen type IV alpha [K06237]
COL4A4 (129032156): collagen type IV alpha [K06237]
COL4A3 (129032158): collagen type IV alpha [K06237]
COL6A1 (129022292): collagen type VI alpha [K06238]
COL6A2 (129022293): collagen type VI alpha [K06238]
COL6A3 (129031463): collagen type VI alpha [K06238]
129033974: collagen type VI alpha [K06238]
COL6A5 (129033975): collagen type VI alpha [K06238]
COL6A6 (129033976): collagen type VI alpha [K06238]
LAMA3 (129018939): laminin, alpha 3/5 [K06240]
LAMA5 (129021938): laminin, alpha 3/5 [K06240]
LAMA4 (129039577): laminin, alpha 4 [K06241]
LAMB2 (129033322): laminin, beta 2 [K06243]
LAMB3 (129029964): laminin, beta 3 [K06244]
LAMB4 (129040176): laminin, beta 4 [K06245]
LAMC2 (129009870): laminin, gamma 2 [K06246]
LAMC3 (129044004): laminin, gamma 3 [K06247]
CHAD (129018398): chondroadherin [K06248]
RELN (129040447): reelin [K06249; EC 3.4.21.-]
SPP1 (129034793): secreted phosphoprotein 1 [K06250]
VTN (129017843): vitronectin [K06251]
TNR (129012275): tenascin [K06252]
TNXB (129039435): tenascin [K06252]
TNN (129040254): tenascin [K06252]
TNC (129044031): tenascin [K06252]
IBSP (129035401): integrin binding sialoprotein [K06253]
ITGA2B (129016733): (RefSeq) integrin alpha-IIb [K06476]
ITGA1 (129036326): integrin alpha 1 [K06480]
ITGA2 (129037220): integrin alpha 2 [K06481]
ITGA3 (129017657): integrin alpha 3 [K06482]
ITGA4 (129032144): integrin alpha 4 [K06483]
ITGA5 (129010667): integrin alpha 5 [K06484]
ITGA6 (129031139): integrin alpha 6 [K06485]
ITGAV (129031423): integrin alpha V [K06487]
ITGB3 (129017920): integrin beta 3 [K06493]
ITGB4 (129017886): integrin beta 4 [K06525]
ITGA7 (129009291): integrin alpha 7 [K06583]
ITGA8 (129006595): integrin alpha 8 [K06584]
ITGA9 (129033107): integrin alpha 9 [K06585]
ITGA10 (129015083): integrin alpha 10 [K06586]
ITGA11 (129014079): integrin alpha 11 [K06587]
ITGB5 (129033028): integrin beta 5 [K06588]
ITGB6 (129031319): integrin beta 6 [K06589]
ITGB7 (129009734): integrin beta 7 [K06590]
ITGB8 (129040402): integrin beta 8 [K06591]
RB1 (129011272): (RefSeq) retinoblastoma-associated protein isoform X1 [K06618]
CDKN1B (129010319): cyclin-dependent kinase inhibitor 1B [K06624]
CDKN1A (129038566): cyclin-dependent kinase inhibitor 1A [K06625]
CCNE1 (129020992): (RefSeq) G1/S-specific cyclin-E1 isoform X1 [K06626]
CCNE2 (129042533): (RefSeq) G1/S-specific cyclin-E2 isoform X1 [K06626]
CCNA1 (129011458): (RefSeq) cyclin-A1 isoform X1 [K06627]
CCNA2 (129034946): (RefSeq) cyclin-A2 isoform X2 [K06627]
ATR (129033188): serine/threonine-protein kinase ATR isoform X1 [K06640; EC 2.7.11.1]
MDM2 (129009950): (RefSeq) E3 ubiquitin-protein ligase Mdm2 isoform X1 [K06643; EC 2.3.2.27]
129037895: MHC class I antigen [K06751]
129038112: MHC class I antigen [K06751]
129038113: MHC class I antigen [K06751]
129038117: MHC class I antigen [K06751]
129038150: MHC class I antigen [K06751]
129039297: MHC class I antigen [K06751]
129039300: MHC class I antigen [K06751]
129039301: MHC class I antigen [K06751]
129039302: MHC class I antigen [K06751]
129039303: MHC class I antigen [K06751]
134739790: MHC class I antigen [K06751]
FOXO1 (129011247): forkhead box protein O1 [K07201]
129036284: forkhead box protein O1 [K07201]
MTOR (129008000): (RefSeq) serine/threonine-protein kinase mTOR [K07203; EC 2.7.11.1]
EIF4EBP1 (129042495): eukaryotic translation initiation factor 4E binding protein 1 [K07205]
TSC1 (129043393): tuberous sclerosis 1 [K07206]
TSC2 (129015967): (RefSeq) tuberin isoform X1 [K07207]
RHEB (129039990): Ras homolog enriched in brain [K07208]
IKBKB (129043119): (RefSeq) inhibitor of nuclear factor kappa-B kinase subunit beta isoform X2 [K07209; EC 2.7.11.10]
IKBKG (129023798): inhibitor of nuclear factor kappa-B kinase subunit gamma [K07210]
IKBKE (129032727): (RefSeq) inhibitor of nuclear factor kappa-B kinase subunit epsilon isoform X1 [K07211; EC 2.7.11.10]
KRAS (129009714): GTPase KRas [K07827]
NRAS (129019833): GTPase NRas [K07828]
COL9A3 (129021954): collagen type IX alpha [K08131]
COL9A1 (129038883): collagen type IX alpha [K08131]
COL9A2 (129039423): collagen type IX alpha [K08131]
CSNK1A1L (129011470): (RefSeq) casein kinase I [K08957; EC 2.7.11.1]
CSNK1A1 (129036124): (RefSeq) casein kinase I isoform X2 [K08957; EC 2.7.11.1]
CREB5 (129040906): cyclic AMP-responsive element-binding protein 5 [K09047]
CREB3L1 (129008044): cyclic AMP-responsive element-binding protein 3 [K09048]
CREB3L4 (129019132): cyclic AMP-responsive element-binding protein 3 [K09048]
CREB3L3 (129020317): cyclic AMP-responsive element-binding protein 3 [K09048]
CREB3L2 (129040410): cyclic AMP-responsive element-binding protein 3 [K09048]
CREB3 (129044236): cyclic AMP-responsive element-binding protein 3 [K09048]
HES2 (129016713): hairy and enhancer of split 2/6/7 [K09087]
HES7 (129016928): hairy and enhancer of split 2/6/7 [K09087]
HES6 (129031500): hairy and enhancer of split 2/6/7 [K09087]
HEY2 (129038903): hairy and enhancer of split related with YRPW motif [K09091]
HEYL (129039792): hairy and enhancer of split related with YRPW motif [K09091]
HEY1 (129043004): hairy and enhancer of split related with YRPW motif [K09091]
IRF1 (129036369): interferon regulatory factor 1 [K09444]
CCND2 (129010881): G1/S-specific cyclin-D2 [K10151]
CCND3 (129039518): G1/S-specific cyclin-D3 [K10152]
TUBG2 (129017283): tubulin gamma [K10389]
TUBG1 (129017284): tubulin gamma [K10389]
UBE3A (129013539): (RefSeq) ubiquitin-protein ligase E3A isoform X1 [K10587; EC 2.3.2.26]
UBR4 (129045254): (RefSeq) E3 ubiquitin-protein ligase UBR4 isoform X4 [K10691; EC 2.3.2.27]
TERT (129037404): (RefSeq) telomerase reverse transcriptase isoform X1 [K11126; EC 2.7.7.49]
JAK1 (129034648): (RefSeq) tyrosine-protein kinase JAK1 isoform X1 [K11217; EC 2.7.10.2]
TYK2 (129020074): (RefSeq) non-receptor tyrosine-protein kinase TYK2 isoform X3 [K11219; EC 2.7.10.2]
STAT1 (129031864): signal transducer and activator of transcription 1 [K11220]
STAT2 (129010795): signal transducer and activator of transcription 2 [K11221]
TADA3 (129033236): transcriptional adapter 3 [K11315]
PPP2R3C (129012296): (RefSeq) serine/threonine-protein phosphatase 2A regulatory subunit B'' subunit gamma isoform X1 [K11583]
129024029: serine/threonine-protein phosphatase 2A regulatory subunit B'' subunit beta isoform X2 [K11583]
PPP2R3A (129032783): (RefSeq) serine/threonine-protein phosphatase 2A regulatory subunit B'' subunit alpha isoform X1 [K11583]
PPP2R5B (129007141): (RefSeq) serine/threonine-protein phosphatase 2A 56 kDa regulatory subunit beta isoform [K11584]
PPP2R5C (129012225): (RefSeq) serine/threonine-protein phosphatase 2A 56 kDa regulatory subunit gamma isoform isoform X2 [K11584]
PPP2R5E (129013302): (RefSeq) serine/threonine-protein phosphatase 2A 56 kDa regulatory subunit epsilon isoform isoform X1 [K11584]
PPP2R5A (129031888): (RefSeq) serine/threonine-protein phosphatase 2A 56 kDa regulatory subunit alpha isoform isoform X1 [K11584]
129034158: LOW QUALITY PROTEIN: serine/threonine-protein phosphatase 2A 56 kDa regulatory subunit gamma isoform-like [K11584]
PPP2R5D (129039546): (RefSeq) serine/threonine-protein phosphatase 2A 56 kDa regulatory subunit delta isoform isoform X1 [K11584]
PTGS2 (129013985): (RefSeq) prostaglandin G/H synthase 2 [K11987; EC 1.14.99.1]
DLG2 (129008978): (RefSeq) disks large homolog 2 isoform X1 [K12075]
DLG1 (129032723): disks large protein 1 [K12076]
ISG15 (129011195): ubiquitin cross-reactive protein [K12159]
NFX1 (129044692): transcriptional repressor NF-X1 [K12236]
NHERF1 (129016692): (RefSeq) Na(+)/H(+) exchange regulatory cofactor NHE-RF1 [K13365]
BCAP31 (129023950): B-cell receptor-associated protein 31 [K14009]
129011548: bcl-2 homologous antagonist/killer-like [K14021]
BAK1 (129037905): (RefSeq) bcl-2 homologous antagonist/killer isoform X1 [K14021]
MX1 (129022568): interferon-induced GTP-binding protein Mx [K14754]
MX2 (129022585): interferon-induced GTP-binding protein Mx [K14754]
SCRIB (129042198): protein scribble [K16175]
EIF2AK2 (129025668): (RefSeq) interferon-induced, double-stranded RNA-activated protein kinase [K16195; EC 2.7.11.1]
RBL2 (129015464): retinoblastoma-like protein 2 [K16332]
THBS1 (129013959): thrombospondin 1 [K16857]
E2F1 (129021690): transcription factor E2F1 [K17454]
PRKCZ (129010210): (RefSeq) protein kinase C zeta type isoform X1 [K18952; EC 2.7.11.13]
COL2A1 (129009696): collagen type II alpha [K19719]
NOTCH2 (129015823): Notch 2 [K20994]
NOTCH3 (129020654): Notch 3 [K20995]
NOTCH4 (129039446): Notch 4 [K20996]
DLG3 (129023882): (RefSeq) disks large homolog 3 isoform X2 [K21098]
